One subsystem of AGORA2 Streptococcus anginosus F0211, a genome-scale metabolic model of Streptococcus anginosus F0211, version 2.01: 6 reactions and 4 genes.

reaction | equation | compartment | EC | gene rule | PMID
ATP:1D-Myo-Inositol-1, 3, 4, 6-Tetrakisphosphate 5-Phosphotransferase | ATP + myo-inositol 1,3,4,6-tetrakisphosphate(8-) -> ADP + H+ + myo-inositol 1,3,4,5,6-pentakisphosphate(10-) | cytosol | 2.7.1.140 | HMPREF0813_RS09020 | -
myo-Inositol-hexakisphosphate 6-phosphohydrolase | H2O + myo-inositol hexakisphosphate(12-) <-> myo-inositol 1,3,4,5,6-pentakisphosphate(10-) + phosphate | cytosol | - | HMPREF0813_RS00700 | -
Myo-Inositol 1-Phosphatase | H2O + 1D-myo-inositol 1-phosphate(2-) -> myo-inositol + phosphate | cytosol | 3.1.3.25 | HMPREF0813_RS06750 | -
Myo-Inositol 3-Phosphatase | H2O + 1D-myo-inositol 3-phosphate(2-) -> myo-inositol + phosphate | cytosol | 3.1.3.25 | HMPREF0813_RS06750 | -
Myo-Inositol 4-Phosphatase | H2O + 1D-myo-inositol 4-phosphate(2-) -> myo-inositol + phosphate | cytosol | 3.1.3.25 | HMPREF0813_RS06750 | -
ATP:1-phosphatidyl-1D-myo-inositol-4-phosphate 5-phosphotransferase | ATP + 1-phosphatidyl-1D-myo-inositol 4-phosphate(3-) <-> ADP + H+ + phosphatidylinositol 4,5-bisphosphate | cytosol | - | WP_003029038.1 | -

Genes: HMPREF0813_RS09020, HMPREF0813_RS06750, HMPREF0813_RS00700, WP_003029038.1

Subsystem: Inositol phosphate metabolism